Ubiquinone and other terpenoid-quinone biosynthesis - Sphingobium xenophagum
KEGG pathway shyd00130
Organism: Sphingobium xenophagum (Prokaryotes > Bacteria > Alphaproteobacteria > Sphingobium)
Projected from a reference pathway through KEGG orthologs, so not all of it need apply to this organism.
Class: Metabolism > Metabolism of cofactors and vitamins

[Ubiquinone biosynthesis, prokaryotes, chorismate (+ polyprenyl-PP) => ubiquinol (module M00117, partly present)]
1) Chorismate <=> 4-Hydroxybenzoate. Reaction R01302. No gene is listed for this step.
2) 4-Hydroxybenzoate + all-trans-Polyprenyl diphosphate => 4-Hydroxy-3-polyprenylbenzoate. all-trans-Polyprenyl diphosphate + 4-Hydroxybenzoate <=> 4-Hydroxy-3-polyprenylbenzoate + Diphosphate (R05000, EC 2.5.1.39). Catalysed by 4-hydroxybenzoate polyprenyltransferase: CJD35_04870.
3) 4-Hydroxy-3-polyprenylbenzoate => 2-Polyprenylphenol. Reaction R04985. No gene is listed for this step.
4) 2-Polyprenylphenol => 2-Polyprenyl-6-hydroxyphenol. Reaction R08768. No gene is listed for this step.
5) 2-Polyprenyl-6-hydroxyphenol => 2-Polyprenyl-6-methoxyphenol. 2-Polyprenyl-6-hydroxyphenol + S-Adenosyl-L-methionine <=> 2-Polyprenyl-6-methoxyphenol + S-Adenosyl-L-homocysteine (R08769, EC 2.1.1.222). Catalysed by 2-polyprenyl-6-hydroxyphenyl methylase / 3-demethylubiquinone-9 3-methyltransferase: CJD35_02195.
6) 2-Polyprenyl-6-methoxyphenol => 2-Methoxy-6-all-trans-polyprenyl-1,4-benzoquinol. Reaction R12658. No gene is listed for this step.
7) 2-Methoxy-6-all-trans-polyprenyl-1,4-benzoquinol => 5-Methoxy-2-methyl-3-(all-trans-polyprenyl)benzene-1,4-diol. S-Adenosyl-L-methionine + 2-Methoxy-6-all-trans-polyprenyl-1,4-benzoquinol <=> S-Adenosyl-L-homocysteine + 5-Methoxy-2-methyl-3-(all-trans-polyprenyl)benzene-1,4-diol (R09737, EC 2.1.1.201). Catalysed by demethylmenaquinone methyltransferase / 2-methoxy-6-polyprenyl-1,4-benzoquinol methylase: ubiE (CJD35_08860).
8) 5-Methoxy-2-methyl-3-(all-trans-polyprenyl)benzene-1,4-diol => 3-Demethylubiquinol. 5-Methoxy-2-methyl-3-(all-trans-polyprenyl)benzene-1,4-diol + Reduced acceptor + Oxygen <=> 3-Demethylubiquinol + Acceptor + H2O (R12067, EC 1.14.99.60). Catalysed by 3-demethoxyubiquinol 3-hydroxylase: CJD35_06100.
9) 3-Demethylubiquinol => Ubiquinol. S-Adenosyl-L-methionine + 3-Demethylubiquinol <=> S-Adenosyl-L-homocysteine + Ubiquinol (R12657, EC 2.1.1.64). Catalysed by 2-polyprenyl-6-hydroxyphenyl methylase / 3-demethylubiquinone-9 3-methyltransferase: CJD35_02195.

[Further reactions]
- Demethylmenaquinol => Menaquinol. Demethylmenaquinol + S-Adenosyl-L-methionine <=> Menaquinol + S-Adenosyl-L-homocysteine (R09736, EC 2.1.1.163). Catalysed by demethylmenaquinone methyltransferase / 2-methoxy-6-polyprenyl-1,4-benzoquinol methylase: ubiE.
- Phylloquinone => Phylloquinol. Phylloquinone + NADH + H+ <=> Phylloquinol + NAD+ (R03816, EC 1.6.5.2). Catalysed by NAD(P)H dehydrogenase (quinone): CJD35_06470; NAD(P)H dehydrogenase (quinone): wrbA (CJD35_11870); NAD(P)H dehydrogenase (quinone): CJD35_06455, CJD35_16295.
- Links 2-Polyprenyl-3-methyl-6-methoxy-1,4-benzoquinone and 2-Polyprenyl-3-methyl-5-hydroxy-6-methoxy-1,4-benzoquinone. 2-Polyprenyl-3-methyl-6-methoxy-1,4-benzoquinone + Reduced acceptor + Oxygen <=> 2-Polyprenyl-3-methyl-5-hydroxy-6-methoxy-1,4-benzoquinone + Acceptor + H2O (R08775, EC 1.14.13.-). Catalysed by 3-demethoxyubiquinol 3-hydroxylase: CJD35_06100.
- Menaquinone => Menaquinol. Menaquinone + H+ + NADH <=> Menaquinol + NAD+ (R02964, EC 1.6.5.2). Catalysed by NAD(P)H dehydrogenase (quinone): CJD35_06470; NAD(P)H dehydrogenase (quinone): wrbA; NAD(P)H dehydrogenase (quinone): CJD35_06455, CJD35_16295.
- 3-(4-Hydroxyphenyl)pyruvate => Homogentisate. 3-(4-Hydroxyphenyl)pyruvate + Oxygen <=> Homogentisate + CO2 (R02521, EC 1.13.11.27). Catalysed by 4-hydroxyphenylpyruvate dioxygenase: hppD (CJD35_07375).
- 4-Hydroxybenzoyl-CoA => 4-Hydroxybenzoate. 4-Hydroxybenzoyl-CoA + H2O <=> 4-Hydroxybenzoate + CoA (R01301, EC 3.1.2.23). Catalysed by 4-hydroxybenzoyl-CoA thioesterase: CJD35_17615.
- 2-Polyprenyl-6-methoxy-1,4-benzoquinone + S-Adenosyl-L-methionine <=> 2-Polyprenyl-3-methyl-6-methoxy-1,4-benzoquinone + S-Adenosyl-L-homocysteine (R08774). Catalysed by demethylmenaquinone methyltransferase / 2-methoxy-6-polyprenyl-1,4-benzoquinol methylase: ubiE.
